CNTN5
Organism: Ovis aries

Receptors in cell-cell communication lists:
PTPRG: listed by ConnectomeDB2025; inferred from the human pair; PMID 20133774